Zygosaccharomyces_rouxii (Yeast-Species-GEMs, models): Amino sugar and nucleotide sugar metabolism
Organism: Zygosaccharomyces rouxii
21 reactions and 24 genes.

1. galactokinase, EC 2.7.1.6
   ATP + D-galactose => ADP + alpha-D-galactose 1-phosphate + H+  (cytoplasm)
   Genes: ZYRO0A04136g

2. galactose-1-phosphate uridylyltransferase, EC 2.7.7.12
   alpha-D-galactose 1-phosphate + H+ + UTP => diphosphate + UDP-D-galactose  (cytoplasm)
   Genes: GAL7

3. UDPglucose 4-epimerase, EC 5.1.3.2, 5.1.3.3
   UDP-D-glucose <=> UDP-D-galactose  (cytoplasm)
   Genes: GAL10

4. UDPglucose--hexose-1-phosphate uridylyltransferase, EC 2.7.7.12
   alpha-D-galactose 1-phosphate + UDP-D-glucose <=> D-glucose 1-phosphate + UDP-D-galactose  (cytoplasm)
   Genes: GAL7

5. phosphoglucomutase, EC 5.4.2.2
   D-glucose 6-phosphate <=> D-glucose 1-phosphate  (cytoplasm)
   Genes: PGM2 or PGM1

6. UTP-glucose-1-phosphate uridylyltransferase, EC 2.7.7.9
   D-glucose 1-phosphate + H+ + UTP <=> diphosphate + UDP-D-glucose  (cytoplasm)
   Genes: ZYRO0E05654g

7. hexokinase (D-fructose:ATP), EC 2.7.1.1
   ATP + D-fructose => ADP + D-fructose 6-phosphate + H+  (cytoplasm)
   Genes: YLR446W or HXK1 or HXK2

8. glucose-6-phosphate isomerase, EC 5.3.1.9
   D-glucose 6-phosphate <=> D-fructose 6-phosphate  (cytoplasm)
   Genes: PGI1

9. glutamine-fructose-6-phosphate transaminase, EC 2.6.1.16
   D-fructose 6-phosphate + L-glutamine => alpha-D-glucosamine 6-phosphate + L-glutamate  (cytoplasm)
   Genes: ZYRO0G03322g

10. N-acetylglucosamine-6-phosphate synthase, EC 2.3.1.4
   acetyl-CoA + alpha-D-glucosamine 6-phosphate <=> CoA + H+ + N-acetyl-D-glucosamine 6-phosphate  (cytoplasm)
   Genes: GNA1

11. phosphoacetylglucosamine mutase, EC 5.4.2.3
   N-acetyl-D-glucosamine 6-phosphate <=> N-acetyl-alpha-D-glucosamine 1-phosphate  (cytoplasm)
   Genes: PCM1

12. UDP-N-acetylglucosamine diphosphorylase, EC 2.7.7.23
   H+ + N-acetyl-alpha-D-glucosamine 1-phosphate + UTP <=> diphosphate + UDP-N-acetyl-alpha-D-glucosamine  (cytoplasm)
   Genes: QRI1

13. chitin synthase, EC 2.4.1.16
   UDP-N-acetyl-alpha-D-glucosamine => chitin + H+ + UDP  (cytoplasm)
   Genes: CHS3 or CHS2 or CHS1

14. chitin deacetylase, EC 3.5.1.41
   chitin [cytoplasm] + H2O [cytoplasm] => acetate [cytoplasm] + chitosan [cell envelope] + H+ [cytoplasm]
   Genes: CDA1 or CDA2

15. phosphoglucosamine mutase, EC 5.4.2.3
   alpha-D-glucosamine 1-phosphate <=> alpha-D-glucosamine 6-phosphate  (cytoplasm)
   Genes: PCM1

16. mannose-6-phosphate isomerase, EC 5.3.1.8
   D-mannose 6-phosphate <=> D-fructose 6-phosphate  (cytoplasm)
   Genes: PMI40

17. hexokinase (D-glucose:ATP), EC 2.7.1.1, 2.7.1.2
   ATP + D-glucose => ADP + D-glucose 6-phosphate + H+  (cytoplasm)
   Genes: YLR446W or GLK1 or HXK1 or HXK2

18. hexokinase (D-mannose:ATP), EC 2.7.1.1
   ATP + D-mannose => ADP + D-mannose 6-phosphate + H+  (cytoplasm)
   Genes: YLR446W or HXK1 or HXK2

19. phosphomannomutase, EC 5.4.2.8
   D-mannose 1-phosphate <=> D-mannose 6-phosphate  (cytoplasm)
   Genes: SEC53

20. mannose-1-phosphate guanylyltransferase, EC 2.7.7.13
   D-mannose 1-phosphate + GTP + H+ => diphosphate + GDP-alpha-D-mannose  (cytoplasm)
   Genes: PSA1

21. phosphopentomutase, EC 5.4.2.2, 5.4.2.7
   alpha-D-ribose 1-phosphate(2-) <=> ribose-5-phosphate  (cytoplasm)
   Genes: PGM1 or PGM2 or ZYRO0G14212g

Genes: CDA1, CDA2, CHS3, CHS2, CHS1, ZYRO0A04136g, GAL7, PGI1, ZYRO0G03322g, YLR446W, HXK1, HXK2, GLK1, PSA1, PMI40, GNA1, PCM1, PGM2, PGM1, SEC53, ZYRO0G14212g, QRI1, GAL10, ZYRO0E05654g